Organism: Homo sapiens
Evidence: text mining, prediction, high-throughput screens or automatic expansion of pathway diagrams; not curated as such by hand

Text-mined or predicted regulation:
- Transcription factors without a cited paper, each regulates transcription of [this gene product]: GATA3, HIF1A [PAZAR, DoRothEA confidence D]

Target: LINC00312
Identifier: Q9Y6C7
Protein name: Putative uncharacterized protein encoded by LINC00312